Organism: Gordonia effusa NBRC 100432. Proteins placed by automatic annotation (unreviewed entries).

Sub-pathway: cob(II)yrinate a,c-diamide from precorrin-2 (aerobic route)
Step 9 of 10: hydrogenobyrinic acid a,c-diamide synthase (glutamine-hydrolyzing) (EC 6.3.5.9). Genes: cobB (GOEFS_075_00730, H0R247)
  hydrogenobyrinate + 2 L-glutamine + 2 ATP + 2 H2O = hydrogenobyrinate a,c-diamide + 2 L-glutamate + 2 ADP + 2 phosphate + 2 H(+) [RHEA:12544]

Sub-pathway: adenosylcobalamin from cob(II)yrinate a,c-diamide
Step 2 of 7: corrinoid adenosyltransferase (EC 2.5.1.17). Genes: GOEFS_017_00020 (H0QVN4)
  2 cob(II)alamin + reduced [electron-transfer flavoprotein] + 2 ATP = 2 adenosylcob(III)alamin + 2 triphosphate + oxidized [electron-transfer flavoprotein] + 3 H(+) [RHEA:28671]
  2 cob(II)yrinate a,c diamide + reduced [electron-transfer flavoprotein] + 2 ATP = 2 adenosylcob(III)yrinate a,c-diamide + 2 triphosphate + oxidized [electron-transfer flavoprotein] + 3 H(+) [RHEA:11528]
Step 7 of 7: adenosylcobinamide-GDP ribazoletransferase (EC 2.7.8.26). Genes: cobS (GOEFS_009_00300, H0QV11)
  alpha-ribazole + adenosylcob(III)inamide-GDP = adenosylcob(III)alamin + GMP + H(+) [RHEA:16049]
  alpha-ribazole 5'-phosphate + adenosylcob(III)inamide-GDP = adenosylcob(III)alamin 5'-phosphate + GMP + H(+) [RHEA:23560]

Not placed at a step:
Member: nicotinate-nucleotide--dimethylbenzimidazole phosphoribosyltransferase (EC 2.4.2.21). Genes: cobT (GOEFS_009_00310, H0QV12)
  5,6-dimethylbenzimidazole + nicotinate beta-D-ribonucleotide = alpha-ribazole 5'-phosphate + nicotinate + H(+) [RHEA:11196]
Other members. Genes: cobH (GOEFS_054_00910, H0R076), cobIJ (GOEFS_054_00920, H0R077), cobK (GOEFS_054_00930, H0R078), cobM (GOEFS_054_00940, H0R079), cobL (GOEFS_054_00950, H0R080), cobQ (GOEFS_075_00820, H0R256), cobD (GOEFS_077_00150, H0R2C2)

Pathway: adenosylcobalamin biosynthesis (cofactor biosynthesis) in Gordonia effusa NBRC 100432.
